(R)-pantothenate biosynthesis in Flavobacterium caeni

Class: Cofactor biosynthesis. Proteins placed by automatic annotation (unreviewed entries).

Sub-pathway: (R)-pantoate from 3-methyl-2-oxobutanoate
Step 1 of 2: 3-methyl-2-oxobutanoate hydroxymethyltransferase (EC 2.1.2.11). Genes: panB (SAMN02927903_00609, A0A1G5CQ76)
  (6R)-5,10-methylene-5,6,7,8-tetrahydrofolate + 3-methyl-2-oxobutanoate + H2O = 2-dehydropantoate + (6S)-5,6,7,8-tetrahydrofolate [RHEA:11824]

Sub-pathway: beta-alanine from L-aspartate
Step 1 of 1: aspartate 1-decarboxylase (EC 4.1.1.11). Genes: panD (SAMN02927903_00986, A0A1G5E9K4)
  L-aspartate + H(+) = beta-alanine + CO2 [RHEA:19497]

Sub-pathway: (R)-pantothenate from (R)-pantoate and beta-alanine
Step 1 of 1: pantoate--beta-alanine ligase (AMP-forming) (EC 6.3.2.1). Genes: panC (SAMN02927903_00987, A0A1G5E9E5)
  (R)-pantoate + beta-alanine + ATP = (R)-pantothenate + AMP + diphosphate + H(+) [RHEA:10912]
